EMBL GEMs Pacificimonas flava JLT2012: Aromatic Compounds Degradation, B Ketoadipate pathway
Organism: Pacificimonas flava JLT2012
4 reactions and 2 genes.
The model file names no subsystems; reactions are grouped by the subsystem or pathway that their identifiers have in BiGG, VMH, KEGG or MetaCyc, so a group may be only a fragment of its pathway.

1. Coniferyl alcohol dehydrogenase
   NAD+ + Coniferol → H+ + NADH + Coniferyl aldehyde  (cytosol)

2. Coniferyl aldehyde dehydrogenase, EC 1.2.1.68
   H2O + NAD+ + Coniferyl aldehyde → 2 H+ + NADH + Ferulate  (cytosol)
   Genes: WP_088711807.1

3. Feruloyl coenzyme A synthetase  AMP forming, EC 6.2.1.34
   ATP + CoA + Ferulate → AMP + Diphosphate + Feruloyl-CoA  (cytosol)
   Genes: WP_088713032.1

4. Enoyl coa hydratasealdolase, EC 4.1.2.41
   H2O + Feruloyl-CoA → Acetyl-CoA + Vanillin  (cytosol)